Organism: Spirodela polyrhiza
Source: MapMan bin assignment (PLAZA 5.0)

Genes assigned to this bin (1):
- Spipo4G0084900

MapMan bin: Amino acid metabolism > biosynthesis > pyruvate family > pyruvate-derived amino acids > acetolactate synthase complex > regulatory subunit
Identifier: 4.1.3.2.1.2
Parent bin: Amino acid metabolism > biosynthesis > pyruvate family > pyruvate-derived amino acids > acetolactate synthase complex
